A KEGG organism pathway
Organism: Micropruina glycogenica (Prokaryotes > Bacteria > Actinomycetota > Micropruina)
Derived from the reference map by orthology, which does not show that the pathway is active here.

Reaction sequence 1:
1. Acetyl-CoA <=> Acetyl phosphate. Acetyl-CoA + Orthophosphate <=> CoA + Acetyl phosphate (R00230, EC 2.3.1.8). Catalysed by phosphate acetyltransferase: pta (MPLG2_3027).
2. Acetyl phosphate <=> Acetate. ATP + Acetate <=> ADP + Acetyl phosphate (R00315, EC 2.7.2.1). Catalysed by acetate kinase: ackA (MPLG2_3028).

Reaction sequence 2 (genes listed for only part of it):
1. Acetyl-CoA => Pyruvate. 2 Reduced ferredoxin + Acetyl-CoA + CO2 + 2 H+ <=> 2 Oxidized ferredoxin + Pyruvate + CoA (R01196, EC 1.2.7.1, 1.2.7.11). Catalysed by 2-oxoglutarate/2-oxoacid ferredoxin oxidoreductase subunit alpha: korA (MPLG2_0369); 2-oxoglutarate/2-oxoacid ferredoxin oxidoreductase subunit beta: korB (MPLG2_0368); pyruvate-ferredoxin/flavodoxin oxidoreductase: MPLG2_2718. Alternatively: Pyruvate + CoA + Oxidized flavodoxin <=> Acetyl-CoA + CO2 + Reduced flavodoxin (R10866, EC 1.2.8.1). Catalysed by pyruvate-ferredoxin/flavodoxin oxidoreductase: MPLG2_2718.
2. Pyruvate => Phosphoenolpyruvate. ATP + Pyruvate + H2O <=> AMP + Phosphoenolpyruvate + Orthophosphate (R00199, EC 2.7.9.2). Catalysed by pyruvate, water dikinase: MPLG2_2878. Alternatively: ATP + Pyruvate + Orthophosphate <=> AMP + Phosphoenolpyruvate + Diphosphate (R00206, EC 2.7.9.1). Catalysed by pyruvate, orthophosphate dikinase: ppdK (MPLG2_0115).
3. Phosphoenolpyruvate => Oxaloacetate. Orthophosphate + Oxaloacetate <=> H2O + Phosphoenolpyruvate + CO2 (R00345, EC 4.1.1.31). Catalysed by phosphoenolpyruvate carboxylase: ppc (MPLG2_3377).
- Alternative to steps 2-3: Pyruvate => Oxaloacetate. ATP + Pyruvate + HCO3- <=> ADP + Orthophosphate + Oxaloacetate (R00344, EC 6.4.1.1). Catalysed by pyruvate carboxylase: pyc (MPLG2_3219).
4. Oxaloacetate => (S)-Malate. (S)-Malate + NAD+ <=> Oxaloacetate + NADH + H+ (R00342, EC 1.1.1.37). Catalysed by malate dehydrogenase: mdh (MPLG2_2262).
5. (S)-Malate <=> Fumarate. (S)-Malate <=> Fumarate + H2O (R01082, EC 4.2.1.2). Catalysed by fumarate hydratase subunit beta: MPLG2_0263; fumarate hydratase, class II: fumC (MPLG2_3333).
6. Fumarate <=> Succinate. Quinone + Succinate <=> Hydroquinone + Fumarate (R02164, EC 1.3.5.1). Catalysed by succinate dehydrogenase flavoprotein subunit: sdhA (MPLG2_1877); succinate dehydrogenase iron-sulfur subunit: MPLG2_1876; succinate dehydrogenase cytochrome b subunit: MPLG2_1878.
7. Succinate => Succinyl-CoA. ATP + Succinate + CoA <=> ADP + Orthophosphate + Succinyl-CoA (R00405, EC 6.2.1.5). Catalysed by succinyl-CoA synthetase alpha subunit: sucD (MPLG2_2271); succinyl-CoA synthetase beta subunit: sucC (MPLG2_2272).
8. Succinyl-CoA => 2-Oxoglutarate. 2 Reduced ferredoxin + Succinyl-CoA + CO2 + 2 H+ <=> 2 Oxidized ferredoxin + 2-Oxoglutarate + CoA (R01197, EC 1.2.7.11, 1.2.7.3). Catalysed by 2-oxoglutarate/2-oxoacid ferredoxin oxidoreductase subunit alpha: korA; 2-oxoglutarate/2-oxoacid ferredoxin oxidoreductase subunit beta: korB.
9. 2-Oxoglutarate => Isocitrate. Isocitrate + NADP+ <=> 2-Oxoglutarate + CO2 + NADPH + H+ (R00267, EC 1.1.1.42). Catalysed by isocitrate dehydrogenase: icd (MPLG2_2255).
10. Isocitrate => cis-Aconitate. Isocitrate <=> cis-Aconitate + H2O (R01900, EC 4.2.1.3). Catalysed by aconitate hydratase: citB (MPLG2_1553).
11. cis-Aconitate => Citrate. Citrate <=> cis-Aconitate + H2O (R01325, EC 4.2.1.3). Catalysed by aconitate hydratase: citB.
12. Citrate => (3S)-Citryl-CoA. Reaction R01322. No gene is listed for this step.
13. (3S)-Citryl-CoA => Oxaloacetate + Acetyl-CoA. Reaction R00354. No gene is listed for this step.

Further reactions:
- (S)-Methylmalonyl-CoA => (R)-Methylmalonyl-CoA. (R)-Methylmalonyl-CoA <=> (S)-Methylmalonyl-CoA (R02765, EC 5.1.99.1). Catalysed by methylmalonyl-CoA/ethylmalonyl-CoA epimerase: MPLG2_1128.
- (R)-Methylmalonyl-CoA <=> Succinyl-CoA (R00833, EC 5.4.99.2). Catalysed by methylmalonyl-CoA mutase: yliK (MPLG2_2242), mutA (MPLG2_2243).
- Acetoacetyl-CoA => Acetyl-CoA. 2 Acetyl-CoA <=> CoA + Acetoacetyl-CoA (R00238, EC 2.3.1.9). Catalysed by acetyl-CoA C-acetyltransferase: fadI (MPLG2_3863).
- 10-Formyltetrahydrofolate => 5,10-Methenyltetrahydrofolate. 5,10-Methenyltetrahydrofolate + H2O <=> 10-Formyltetrahydrofolate + H+ (R01655, EC 3.5.4.9). Catalysed by methylenetetrahydrofolate dehydrogenase (NADP+) / methenyltetrahydrofolate cyclohydrolase: folD (MPLG2_2548).
- 5,10-Methenyltetrahydrofolate => 5,10-Methylenetetrahydrofolate. 5,10-Methylenetetrahydrofolate + NADP+ <=> 5,10-Methenyltetrahydrofolate + NADPH (R01220, EC 1.5.1.5). Catalysed by methylenetetrahydrofolate dehydrogenase (NADP+) / methenyltetrahydrofolate cyclohydrolase: folD.
- 5,10-Methylenetetrahydrofolate => 5-Methyltetrahydrofolate. 5-Methyltetrahydrofolate + NAD+ <=> 5,10-Methylenetetrahydrofolate + NADH + H+ (R07168, EC 1.5.1.54). Catalysed by methylenetetrahydrofolate reductase (NADH): metF (MPLG2_2387).
- Acetate => Acetyl-CoA. ATP + Acetate + CoA <=> AMP + Diphosphate + Acetyl-CoA (R00235, EC 6.2.1.1). Catalysed by acetyl-CoA synthetase: MPLG2_2263, acs (MPLG2_2599).

Name of this pathway: Carbon fixation pathways in prokaryotes - Micropruina glycogenica
KEGG pathway mgg00720
Class: Metabolism > Energy metabolism

Modules complete in this genome:
- Phosphate acetyltransferase-acetate kinase pathway, acetyl-CoA => acetate (M00579)
